Clusters of the STRING functional association network
Organism: Cynara cardunculus var. scolymus

Mostly uncharacterized, incl. Ca2+ pathway, and Calcium sensing receptor, plant: Ccrd_008016, Ccrd_006977, Ccrd_004265, Ccrd_023642, Ccrd_023024, Ccrd_021478, Ccrd_020110, Ccrd_013835, Ccrd_013256, Ccrd_012537, Ccrd_011707, Ccrd_008374, Ccrd_007352, Ccrd_002111
Mixed, incl. Calcium sensing receptor, plant, and Tryptophan catabolic process to kynurenine: Ccrd_008016, Ccrd_006977, Ccrd_013835, Ccrd_011707, Ccrd_008374
Mixed, incl. Ca2+ pathway, and PH domain containing protein Boi1/Boi2-like: Ccrd_004265, Ccrd_020110, Ccrd_013256, Ccrd_012537, Ccrd_002111
Mixed, incl. Mon2, C-terminal, and Chloroplast accumulation movement: Ccrd_005725, Ccrd_013232, Ccrd_023390, Ccrd_007073, Ccrd_018493
Head development, and FAM91 C-terminus: Ccrd_001250, Ccrd_020407, Ccrd_014811, Ccrd_009931, Ccrd_009930, Ccrd_009932, Ccrd_023238
Mixed, incl. CLU domain containing protein, and GOLD domain superfamily: Ccrd_008987, Ccrd_008986, Ccrd_001434, Ccrd_023279, Ccrd_018497, Ccrd_015610, Ccrd_012379, Ccrd_010301, Ccrd_006743, Ccrd_011340, Ccrd_000482
Regulation of glucose metabolic process, and Ribosomal protein S17: Ccrd_008987, Ccrd_008986, Ccrd_001434, Ccrd_012379, Ccrd_006743
Mixed, incl. EMC complex, and Membralin: Ccrd_008334, Ccrd_008377, Ccrd_007732, Ccrd_007606, Ccrd_001485, Ccrd_001019, Ccrd_021094, Ccrd_020859, Ccrd_017436, Ccrd_016733, Ccrd_015433, Ccrd_014176, Ccrd_013157, Ccrd_011799, Ccrd_011210, Ccrd_009955, Ccrd_020617, Ccrd_009206, Ccrd_008376, Ccrd_001722, Ccrd_010827
EMC complex: Ccrd_008334, Ccrd_007732, Ccrd_007606, Ccrd_001485, Ccrd_001019, Ccrd_020859, Ccrd_016733, Ccrd_014176, Ccrd_013157, Ccrd_011799, Ccrd_011210, Ccrd_020617
EMC complex: Ccrd_008334, Ccrd_007732, Ccrd_007606, Ccrd_001485, Ccrd_020859
Mixed, incl. Developmental vegetative growth, and Possible Fer4-like domain in RNase L inhibitor, RLI: Ccrd_016233, Ccrd_014163, Ccrd_013968, Ccrd_013062, Ccrd_001663, Ccrd_000827, Ccrd_005824
Kelch motif, and E3 ubiquitin-protein ligase RNF5/RNF185-like: Ccrd_021094, Ccrd_017436, Ccrd_015433, Ccrd_001722, Ccrd_010827
Mixed, incl. G protein-coupled receptor signaling pathway, and HAUS complex: Ccrd_025925, Ccrd_025736, Ccrd_025167, Ccrd_025201, Ccrd_024885, Ccrd_008954, Ccrd_008729, Ccrd_007721, Ccrd_007043, Ccrd_006317, Ccrd_005035, Ccrd_004860, Ccrd_004718, Ccrd_004289, Ccrd_004290, Ccrd_003805, Ccrd_001737, Ccrd_023054, Ccrd_021415, Ccrd_021166, Ccrd_020109, Ccrd_019750, Ccrd_019462, Ccrd_019432, Ccrd_019064, Ccrd_019106, Ccrd_018423, Ccrd_017925, Ccrd_017529, Ccrd_017106, Ccrd_016877, Ccrd_015796, Ccrd_015783, Ccrd_014950, Ccrd_014767, Ccrd_012633, Ccrd_012601, Ccrd_012411, Ccrd_011124, Ccrd_010876, Ccrd_009463, Ccrd_008198, Ccrd_006695, Ccrd_003458, Ccrd_003756, Ccrd_015953, Ccrd_006969, Ccrd_004308, Ccrd_001228, Ccrd_011269
Mixed, incl. G protein-coupled receptor signaling pathway, and HAUS complex: Ccrd_025925, Ccrd_025167, Ccrd_025201, Ccrd_024885, Ccrd_008954, Ccrd_008729, Ccrd_007721, Ccrd_006317, Ccrd_005035, Ccrd_004860, Ccrd_004718, Ccrd_004289, Ccrd_004290, Ccrd_003805, Ccrd_023054, Ccrd_021166, Ccrd_020109, Ccrd_019750, Ccrd_019462, Ccrd_019432, Ccrd_019064, Ccrd_019106, Ccrd_018423, Ccrd_017925, Ccrd_017529, Ccrd_016877, Ccrd_015796, Ccrd_015783, Ccrd_014950, Ccrd_014767, Ccrd_012633, Ccrd_012601, Ccrd_012411, Ccrd_011124, Ccrd_010876, Ccrd_009463, Ccrd_008198, Ccrd_006695, Ccrd_003458, Ccrd_003756, Ccrd_015953, Ccrd_004308, Ccrd_001228, Ccrd_011269
Mixed, incl. GTPase complex, and Stage III sporulation protein AA, AAA+ ATPase domain: Ccrd_025201, Ccrd_024885, Ccrd_008954, Ccrd_007721, Ccrd_006317, Ccrd_005035, Ccrd_004718, Ccrd_004289, Ccrd_004290, Ccrd_003805, Ccrd_020109, Ccrd_019750, Ccrd_019462, Ccrd_019064, Ccrd_017529, Ccrd_016877, Ccrd_015796, Ccrd_015783, Ccrd_014950, Ccrd_014767, Ccrd_012601, Ccrd_011124, Ccrd_010876, Ccrd_008198, Ccrd_015953, Ccrd_004308, Ccrd_011269
Mixed, incl. GTPase complex, and Stage III sporulation protein AA, AAA+ ATPase domain: Ccrd_025201, Ccrd_024885, Ccrd_008954, Ccrd_007721, Ccrd_005035, Ccrd_004718, Ccrd_004289, Ccrd_004290, Ccrd_003805, Ccrd_019462, Ccrd_019064, Ccrd_017529, Ccrd_016877, Ccrd_015796, Ccrd_014950, Ccrd_014767, Ccrd_012601, Ccrd_011124, Ccrd_010876, Ccrd_015953, Ccrd_004308
Mixed, incl. G-protein beta/gamma-subunit complex binding, and Phenotypic switching: Ccrd_025201, Ccrd_008954, Ccrd_007721, Ccrd_003805, Ccrd_019462, Ccrd_017529, Ccrd_016877, Ccrd_014767
Response to pheromone, and Ca2+ pathway: Ccrd_024885, Ccrd_004718, Ccrd_004289, Ccrd_004290, Ccrd_015953
Mixed, incl. HAUS complex, and Mitotic spindle microtubule: Ccrd_025167, Ccrd_008729, Ccrd_004860, Ccrd_023054, Ccrd_021166, Ccrd_019432, Ccrd_019106, Ccrd_017925, Ccrd_012633, Ccrd_012411, Ccrd_009463, Ccrd_003458, Ccrd_003756, Ccrd_001228
Microtubule minus-end binding, and Mitotic spindle microtubule: Ccrd_025167, Ccrd_004860, Ccrd_021166, Ccrd_019432, Ccrd_012633
HAUS complex, and RBM42, RNA recognition motif: Ccrd_023054, Ccrd_017925, Ccrd_012411, Ccrd_009463, Ccrd_003458
Mixed, incl. NFACT, RNA-binding domain, and Voltage-dependent channel domain superfamily: Ccrd_025736, Ccrd_007043, Ccrd_001737, Ccrd_021415, Ccrd_017106, Ccrd_006969
Endonuclease MutS2, and ATPase, BadF/BadG/BcrA/BcrD type: Ccrd_023904, Ccrd_000889, Ccrd_014075, Ccrd_021271, Ccrd_013558
Mostly uncharacterized, incl. N-terminal C2 in EEIG1 and EHBP1 proteins, and PAR1 protein: Ccrd_025508, Ccrd_025458, Ccrd_024772, Ccrd_024579, Ccrd_024438, Ccrd_023905, Ccrd_008824, Ccrd_007916, Ccrd_007780, Ccrd_006104, Ccrd_005167, Ccrd_003267, Ccrd_003266, Ccrd_003062, Ccrd_002731, Ccrd_001598, Ccrd_000878, Ccrd_000624, Ccrd_000716, Ccrd_000387, Ccrd_000023, Ccrd_023750, Ccrd_023000, Ccrd_022892, Ccrd_022074, Ccrd_021994, Ccrd_021564, Ccrd_020619, Ccrd_020572, Ccrd_020395, Ccrd_020185, Ccrd_018912, Ccrd_017146, Ccrd_016908, Ccrd_016552, Ccrd_016115, Ccrd_016121, Ccrd_014650, Ccrd_014190, Ccrd_012506, Ccrd_010287, Ccrd_009633, Ccrd_009165, Ccrd_006658, Ccrd_003692, Ccrd_002504, Ccrd_023797, Ccrd_022725, Ccrd_023076, Ccrd_022218, Ccrd_014083, Ccrd_013910, Ccrd_010949, Ccrd_010843, Ccrd_000951, Ccrd_020212, Ccrd_016618
Mostly uncharacterized, incl. N-terminal C2 in EEIG1 and EHBP1 proteins, and PAR1 protein: Ccrd_025508, Ccrd_025458, Ccrd_024772, Ccrd_024579, Ccrd_023905, Ccrd_008824, Ccrd_007916, Ccrd_007780, Ccrd_006104, Ccrd_005167, Ccrd_003267, Ccrd_003266, Ccrd_003062, Ccrd_002731, Ccrd_001598, Ccrd_000716, Ccrd_000387, Ccrd_000023, Ccrd_023750, Ccrd_023000, Ccrd_022074, Ccrd_021994, Ccrd_021564, Ccrd_020572, Ccrd_020395, Ccrd_020185, Ccrd_018912, Ccrd_017146, Ccrd_016908, Ccrd_016552, Ccrd_016115, Ccrd_016121, Ccrd_014650, Ccrd_012506, Ccrd_009165, Ccrd_006658, Ccrd_003692, Ccrd_002504, Ccrd_023797, Ccrd_022725, Ccrd_014083, Ccrd_013910, Ccrd_010949, Ccrd_010843, Ccrd_000951, Ccrd_020212
Mostly uncharacterized, incl. PAR1 protein, and Nuclear migration along microfilament: Ccrd_025458, Ccrd_024579, Ccrd_023905, Ccrd_008824, Ccrd_007780, Ccrd_005167, Ccrd_003267, Ccrd_003266, Ccrd_003062, Ccrd_002731, Ccrd_000716, Ccrd_000023, Ccrd_021994, Ccrd_020572, Ccrd_020185, Ccrd_018912, Ccrd_017146, Ccrd_016908, Ccrd_016115, Ccrd_016121, Ccrd_014650, Ccrd_009165, Ccrd_006658, Ccrd_003692, Ccrd_023797, Ccrd_022725, Ccrd_014083, Ccrd_013910, Ccrd_010949, Ccrd_020212
Mostly uncharacterized, incl. Nuclear migration along microfilament, and PAR1 protein: Ccrd_025458, Ccrd_024579, Ccrd_023905, Ccrd_008824, Ccrd_007780, Ccrd_005167, Ccrd_003267, Ccrd_003062, Ccrd_002731, Ccrd_000023, Ccrd_021994, Ccrd_020572, Ccrd_017146, Ccrd_016908, Ccrd_016115, Ccrd_016121, Ccrd_014650, Ccrd_009165, Ccrd_006658, Ccrd_023797, Ccrd_022725, Ccrd_014083, Ccrd_013910, Ccrd_010949, Ccrd_020212
Mixed, incl. PAR1 protein, and Domain of unknown function DUF668: Ccrd_025458, Ccrd_024579, Ccrd_023905, Ccrd_008824, Ccrd_007780, Ccrd_005167, Ccrd_003267, Ccrd_003062, Ccrd_002731, Ccrd_021994, Ccrd_020572, Ccrd_017146, Ccrd_016908, Ccrd_016115, Ccrd_014650, Ccrd_006658, Ccrd_023797, Ccrd_014083, Ccrd_013910, Ccrd_010949
Mixed, incl. PAR1 protein, and Domain of unknown function DUF668: Ccrd_024579, Ccrd_023905, Ccrd_008824, Ccrd_005167, Ccrd_003267, Ccrd_003062, Ccrd_017146, Ccrd_006658, Ccrd_023797, Ccrd_014083, Ccrd_010949
Mixed, incl. Universal stress protein A family, and Serine-type endopeptidase inhibitor activity: Ccrd_008824, Ccrd_005167, Ccrd_017146, Ccrd_023797, Ccrd_014083, Ccrd_010949
Mixed, incl. Deubiquitinating enzyme MINDY-3/4, and Nuclear migration along microfilament: Ccrd_025458, Ccrd_020572, Ccrd_016908, Ccrd_016115, Ccrd_014650, Ccrd_013910
Mixed, incl. Tumour suppressing sub-chromosomal transferable candidate 4, and Nuclear migration along microfilament: Ccrd_000023, Ccrd_016121, Ccrd_009165, Ccrd_022725, Ccrd_020212
Mixed, incl. Synaptotagmin-like mitochondrial-lipid-binding domain, and Nuclear lamina: Ccrd_025508, Ccrd_024772, Ccrd_006104, Ccrd_000387, Ccrd_023750, Ccrd_023000, Ccrd_021564, Ccrd_020395, Ccrd_016552, Ccrd_012506, Ccrd_002504, Ccrd_010843, Ccrd_000951
Mixed, incl. Protein of unknown function (DUF677), and Phospholipase D activity: Ccrd_025508, Ccrd_023750, Ccrd_023000, Ccrd_021564, Ccrd_012506, Ccrd_000951
Mixed, incl. Protein of unknown function (DUF627), and PGR5-like protein 1: Ccrd_024438, Ccrd_000878, Ccrd_000624, Ccrd_022892, Ccrd_020619, Ccrd_014190, Ccrd_010287, Ccrd_009633, Ccrd_023076, Ccrd_022218, Ccrd_016618
Mixed, incl. Protein of unknown function (DUF627), and Glycosyl transferases group 1: Ccrd_000878, Ccrd_020619, Ccrd_014190, Ccrd_023076, Ccrd_016618
Mixed, incl. Protein of unknown function (DUF627), and PGR5-like protein 1: Ccrd_000624, Ccrd_022892, Ccrd_010287, Ccrd_009633, Ccrd_022218
Mixed, incl. Armadillo repeat protein ABAP1/ARIA, and Twinkle-like protein: Ccrd_008197, Ccrd_007682, Ccrd_005048, Ccrd_003550, Ccrd_002818, Ccrd_020922, Ccrd_020500, Ccrd_019968, Ccrd_017765, Ccrd_013092
Armadillo repeat protein ABAP1/ARIA, and Twinkle-like protein: Ccrd_003550, Ccrd_002818, Ccrd_020922, Ccrd_019968, Ccrd_017765
Mostly uncharacterized, incl. Hobbit, and Phospholipase D, eukaryotic type: Ccrd_025396, Ccrd_024782, Ccrd_024709, Ccrd_008321, Ccrd_005203, Ccrd_004251, Ccrd_004424, Ccrd_002837, Ccrd_002174, Ccrd_002189, Ccrd_001910, Ccrd_000090, Ccrd_023197, Ccrd_021202, Ccrd_016670, Ccrd_014825, Ccrd_014824, Ccrd_012636, Ccrd_010994, Ccrd_010628, Ccrd_009971, Ccrd_009693, Ccrd_009169, Ccrd_009123, Ccrd_024285, Ccrd_022077, Ccrd_019384, Ccrd_017582, Ccrd_015422, Ccrd_014384, Ccrd_002674, Ccrd_000609, Ccrd_019657
